Photosynthesis > photophosphorylation > cytochrome b6/f complex > assembly > assembly factor (HCF222)
Fragaria vesca, MapMan bin assignment (PLAZA 5.0)

Identifier: 1.1.2.9.4
Parent bin: Photosynthesis > photophosphorylation > cytochrome b6/f complex > assembly

Genes assigned to this bin (1):
- FvH4_6g46430
